Fatty acid beta-oxidation in Paenibacillus herberti

Class: Lipid metabolism. Proteins placed by automatic annotation (unreviewed entries).

Member: 3-hydroxyacyl-CoA dehydrogenase (EC 1.1.1.35). Genes: CGZ75_05705 (A0A229P260)
  a (3S)-3-hydroxyacyl-CoA + NAD(+) = a 3-oxoacyl-CoA + NADH + H(+) [RHEA:22432]
